# Cytoskeleton organisation > microtubular network > microtubule Tubulin heterodimer formation > Augmin gamma-Tubulin Ring Complex recruiting complex > component AUG2

Organism: Aegilops tauschii
Source: MapMan bin assignment (PLAZA 5.0)

Genes assigned to this bin (2):
- AET7Gv21135600
- AET7Gv21136900

Identifier: 20.1.2.2.2
Parent bin: Cytoskeleton organisation > microtubular network > microtubule Tubulin heterodimer formation > Augmin gamma-Tubulin Ring Complex recruiting complex
